Phosphatidylinositol phosphate biosynthesis in Arthrobacter subterraneus

Class: Phospholipid metabolism. Proteins placed by automatic annotation (unreviewed entries).

Member. Genes: SAMN04488693_10253 (A0A1G8EBV6)
  a CDP-1,2-diacyl-sn-glycerol + 1D-myo-inositol 3-phosphate = a 1,2-diacyl-sn-glycero-3-phospho-(1D-myo-inositol-3-phosphate) + CMP + H(+) [RHEA:60504]
  1,2-di-(9Z-octadecenoyl)-sn-glycero-3-cytidine-5'-diphosphate + 1D-myo-inositol 3-phosphate = 1,2-di-(9Z-octadecenoyl)-sn-glycero-3-phospho-(1D-myo-inositol-3-phosphate) + CMP + H(+) [RHEA:61216]
